Tetrahydrofolate biosynthesis in Dissulfuribacter thermophilus

Class: Cofactor biosynthesis. Proteins placed by automatic annotation (unreviewed entries).

Sub-pathway: 7,8-dihydrofolate from 2-amino-4-hydroxy-6-hydroxymethyl-7,8-dihydropteridine diphosphate and 4-aminobenzoate
Step 2 of 2: tetrahydrofolate synthase (EC 6.3.2.17); dihydrofolate synthase (EC 6.3.2.12). Genes: DBT_2196 (A0A1B9F3F0)
  (6S)-5,6,7,8-tetrahydrofolyl-(gamma-L-Glu)(n) + L-glutamate + ATP = (6S)-5,6,7,8-tetrahydrofolyl-(gamma-L-Glu)(n+1) + ADP + phosphate + H(+) [RHEA:10580]
  7,8-dihydropteroate + L-glutamate + ATP = 7,8-dihydrofolate + ADP + phosphate + H(+) [RHEA:23584]
  10-formyltetrahydrofolyl-(gamma-L-Glu)(n) + L-glutamate + ATP = 10-formyltetrahydrofolyl-(gamma-L-Glu)(n+1) + ADP + phosphate + H(+) [RHEA:51904]
  (6R)-5,10-methylenetetrahydrofolyl-(gamma-L-Glu)(n) + L-glutamate + ATP = (6R)-5,10-methylenetetrahydrofolyl-(gamma-L-Glu)(n+1) + ADP + phosphate + H(+) [RHEA:51912]

Not placed at a step:
Other members. Genes: DBT_0045 (A0A1B9F8F9)
